# Acetobacterium sp. KB-1

Carbohydrate-active enzymes of this genome, by CAZy family (locus or protein name [GenBank protein]).
Taxonomy ID: 2184575
Lineage: cellular organisms; Bacteria; Bacillati; Bacillota; Clostridia; Eubacteriales; Eubacteriaceae; Acetobacterium; unclassified Acetobacterium
Glycoside Hydrolases (GH) in 11 proteins; GlycosylTransferases (GT) in 26 proteins; Carbohydrate-Binding Modules (CBM) in 8 proteins

GH3
  DOZ58_04815 [AWW26029.1]
GH5
  DOZ58_15375 [AWW27905.1]
GH13
  DOZ58_14310 [AWW27707.1]
GH18
  DOZ58_01090 [AWW25352.1]
GH25
  DOZ58_17760 [AWW28333.1]
GH77
  DOZ58_00740 (MalQ) [AWW25287.1]
GHnc
  DOZ58_11055 [AWW27119.1]
GT1
  DOZ58_17005 [AWW28195.1]
GT2
  DOZ58_09970 [AWW26925.1]
  DOZ58_11045 [AWW27117.1]
  DOZ58_09810 [AWW26894.1]
  DOZ58_11020 [AWW27112.1]
  DOZ58_11040 [AWW27116.1]
  DOZ58_09795 [AWW26891.1]
  DOZ58_03640 [AWW25810.1]
  DOZ58_01515 [AWW25429.1]
  DOZ58_05675 [AWW26193.1]
  DOZ58_01080 [AWW25350.1]
  DOZ58_10950 [AWW28570.1]
  DOZ58_12035 [AWW28581.1]
GT2+GT2
  DOZ58_11060 [AWW27120.1]
GT4
  DOZ58_01495 [AWW25425.1]
  DOZ58_01470 [AWW25420.1]
  DOZ58_01500 [AWW25426.1]
GT5
  DOZ58_10420 [AWW27012.1]
GT28
  DOZ58_15720 (MurG) [AWW27966.1]
  DOZ58_02820 [AWW25663.1]
  DOZ58_04625 [AWW28498.1]
GT35
  DOZ58_10405 [AWW27010.1]
  DOZ58_10430 [AWW27014.1]
GT51
  DOZ58_00955 [AWW25326.1]
GT84+GH189+GH94
  DOZ58_08135 [AWW26620.1]
GT119
  DOZ58_15715 (FtsW) [AWW27965.1]
CBM34+GH13
  DOZ58_10425 [AWW27013.1]
CBM48+GH13
  DOZ58_10400 [AWW27009.1]
CBM54
  DOZ58_10180 [AWW26966.1]
  DOZ58_16615 [AWW28124.1]
  DOZ58_07750 [AWW26557.1]
  DOZ58_07495 [AWW26513.1]
  DOZ58_03505 [AWW25786.1]
  DOZ58_18115 [AWW28398.1]